Pathway: Tryptophan metabolism - Pseudomonas multiresinivorans
KEGG pathway pmui00380
Organism: Pseudomonas multiresinivorans (Prokaryotes > Bacteria > other Gammaproteobacteria > Pseudomonas)
Derived from the reference map by orthology, which does not show that the pathway is active here.
Class: Metabolism > Amino acid metabolism

Reactions:
  3-Hydroxyanthranilate => Cinnavalininate. 2 3-Hydroxyanthranilate + 4 Oxygen <=> Cinnavalininate + 2 Superoxide + 2 Hydrogen peroxide + 2 H+ (R02670, EC 1.11.1.21, 1.11.1.6). Catalysed by catalase: katE (G4G71_15675), G4G71_16275, G4G71_29210; catalase-peroxidase: katG (G4G71_16895).
  Indole-3-acetaldehyde => Indole-3-acetate. Indole-3-acetaldehyde + NAD+ + H2O <=> Indole-3-acetate + NADH + H+ (R02678, EC 1.2.1.3). Catalysed by aldehyde dehydrogenase (NAD+): G4G71_03205.
  (Indol-3-yl)acetamide => Indole-3-acetate. (Indol-3-yl)acetamide + H2O <=> Indole-3-acetate + Ammonia (R03096, EC 3.5.1.4). Catalysed by amidase: G4G71_01075, G4G71_01895, G4G71_11835, G4G71_17705.
  3-Indoleacetonitrile => Indole-3-acetate. 3-Indoleacetonitrile + 2 H2O <=> Indole-3-acetate + Ammonia (R03093, EC 3.5.5.1). Catalysed by nitrilase: G4G71_16505.
  3-Hydroxykynurenamine => 4,8-Dihydroxyquinoline. 3-Hydroxykynurenamine + Oxygen <=> 4,8-Dihydroxyquinoline + Ammonia + Hydrogen peroxide (R04907, EC 1.4.3.4). Catalysed by monoamine oxidase: G4G71_00510, G4G71_07715.
  2-Oxoadipate => Glutaryl-CoA. 2-Oxoadipate + CoA + NAD+ <=> Glutaryl-CoA + CO2 + NADH + H+ (R01933, EC 1.2.1.-). Catalysed by dihydrolipoyl dehydrogenase: lpdA (G4G71_11525), lpdA (G4G71_12240), lpdA (G4G71_15925); 2-oxoglutarate dehydrogenase E2 component (dihydrolipoamide succinyltransferase): odhB (G4G71_12235).
  Glutaryl-CoA => Crotonoyl-CoA. Glutaryl-CoA + Electron-transferring flavoprotein <=> Crotonoyl-CoA + Reduced electron-transferring flavoprotein + CO2 (R02488, EC 1.3.8.6). Catalysed by glutaryl-CoA dehydrogenase: G4G71_05320.
  Crotonoyl-CoA => (S)-3-Hydroxybutanoyl-CoA. (S)-3-Hydroxybutanoyl-CoA <=> Crotonoyl-CoA + H2O (R03026, EC 4.2.1.17). Catalysed by enoyl-CoA hydratase: G4G71_14920, G4G71_16420; 3-hydroxyacyl-CoA dehydrogenase / enoyl-CoA hydratase / 3-hydroxybutyryl-CoA epimerase: G4G71_22750; 3-hydroxyacyl-CoA dehydrogenase / enoyl-CoA hydratase / 3-hydroxybutyryl-CoA epimerase / enoyl-CoA isomerase: fadB (G4G71_20295).
  (S)-3-Hydroxybutanoyl-CoA => Acetoacetyl-CoA. (S)-3-Hydroxybutanoyl-CoA + NAD+ <=> Acetoacetyl-CoA + NADH + H+ (R01975, EC 1.1.1.35). Catalysed by 3-hydroxyacyl-CoA dehydrogenase / enoyl-CoA hydratase / 3-hydroxybutyryl-CoA epimerase: G4G71_22750; 3-hydroxyacyl-CoA dehydrogenase / enoyl-CoA hydratase / 3-hydroxybutyryl-CoA epimerase / enoyl-CoA isomerase: fadB.
  Acetoacetyl-CoA => Acetyl-CoA. 2 Acetyl-CoA <=> CoA + Acetoacetyl-CoA (R00238, EC 2.3.1.9). Catalysed by acetyl-CoA C-acetyltransferase: G4G71_06765, G4G71_07430, G4G71_08450, G4G71_08590, G4G71_11965, G4G71_14985, G4G71_17145, G4G71_22755.
  5-Hydroxykynurenamine => 4,6-Dihydroxyquinoline. 5-Hydroxykynurenamine + H2O + Oxygen <=> 4,6-Dihydroxyquinoline + Ammonia + Hydrogen peroxide + H2O (R04908, EC 1.4.3.4). Catalysed by monoamine oxidase: G4G71_00510, G4G71_07715.
  Serotonin => 5-Hydroxyindoleacetaldehyde. Serotonin + H2O + Oxygen <=> 5-Hydroxyindoleacetaldehyde + Ammonia + Hydrogen peroxide (R02908, EC 1.4.3.4). Catalysed by monoamine oxidase: G4G71_00510, G4G71_07715.
  5-Hydroxyindoleacetaldehyde => 5-Hydroxyindoleacetate. 5-Hydroxyindoleacetaldehyde + NAD+ + H2O <=> 5-Hydroxyindoleacetate + H+ + NADH (R04903, EC 1.2.1.3). Catalysed by aldehyde dehydrogenase (NAD+): G4G71_03205.
  Tryptamine => Indole-3-acetaldehyde. Tryptamine + H2O + Oxygen <=> Indole-3-acetaldehyde + Ammonia + Hydrogen peroxide (R02173, EC 1.4.3.4). Catalysed by monoamine oxidase: G4G71_00510, G4G71_07715.
